Pathway: Glycine, serine and threonine metabolism - Streptomyces alboniger
KEGG pathway salw00260
Organism: Streptomyces alboniger (Prokaryotes > Bacteria > Actinomycetota > Streptomyces)
The steps and any description are KEGG's general ones. This genome's genes are matched to them by orthology.
Class: Metabolism > Amino acid metabolism

Serine is derived from 3-phospho-D-glycerate, an intermediate of glycolysis, and glycine is derived from serine. Threonine is an essential amino acid, which animals cannot synthesize. In bacteria and plants, threonine is derived from aspartate.

Threonine biosynthesis, aspartate => homoserine => threonine (module M00018, complete in this genome):
Step 1: L-Aspartate => 4-Phospho-L-aspartate. ATP + L-Aspartate <=> ADP + 4-Phospho-L-aspartate (R00480, EC 2.7.2.4). Catalysed by aspartate kinase: CP975_18725.
Step 2: 4-Phospho-L-aspartate => L-Aspartate 4-semialdehyde. L-Aspartate 4-semialdehyde + Orthophosphate + NADP+ <=> 4-Phospho-L-aspartate + NADPH + H+ (R02291, EC 1.2.1.11). Catalysed by aspartate-semialdehyde dehydrogenase: CP975_12025, CP975_18730.
Step 3: L-Aspartate 4-semialdehyde <=> L-Homoserine. L-Homoserine + NAD+ <=> L-Aspartate 4-semialdehyde + NADH + H+ (R01773, EC 1.1.1.3). Catalysed by homoserine dehydrogenase: CP975_24440. Alternatively: L-Homoserine + NADP+ <=> L-Aspartate 4-semialdehyde + NADPH + H+ (R01775, EC 1.1.1.3). Catalysed by homoserine dehydrogenase: CP975_24440.
Step 4: L-Homoserine => O-Phospho-L-homoserine. ATP + L-Homoserine <=> ADP + O-Phospho-L-homoserine (R01771, EC 2.7.1.39). Catalysed by homoserine kinase: CP975_24450.
Step 5: O-Phospho-L-homoserine => L-Threonine. O-Phospho-L-homoserine + H2O <=> L-Threonine + Orthophosphate (R01466, EC 4.2.3.1). Catalysed by threonine synthase: CP975_12285, CP975_15840, CP975_23035, CP975_24445, thrC (CP975_28885).

Ectoine biosynthesis, aspartate => ectoine (module M00033, complete in this genome):
Step 1: L-Aspartate => 4-Phospho-L-aspartate. Reaction R00480 (CP975_18725), as in step 1 of module M00018.
Step 2: 4-Phospho-L-aspartate => L-Aspartate 4-semialdehyde. Reaction R02291 (CP975_12025, CP975_18730), as in step 2 of module M00018.
Step 3: L-Aspartate 4-semialdehyde => L-2,4-Diaminobutanoate. L-Glutamate + L-Aspartate 4-semialdehyde <=> 2-Oxoglutarate + L-2,4-Diaminobutanoate (R06977, EC 2.6.1.76). Catalysed by diaminobutyrate-2-oxoglutarate transaminase: ectB (CP975_07885), CP975_26730.
Step 4: L-2,4-Diaminobutanoate => N(gamma)-Acetyldiaminobutyrate. L-2,4-Diaminobutanoate + Acetyl-CoA <=> N(gamma)-Acetyldiaminobutyrate + CoA (R06978, EC 2.3.1.178). Catalysed by L-2,4-diaminobutyric acid acetyltransferase: ectA (CP975_00990), ectA (CP975_07880).
Step 5: N(gamma)-Acetyldiaminobutyrate => Ectoine. N(gamma)-Acetyldiaminobutyrate <=> H2O + Ectoine (R06979, EC 4.2.1.108). Catalysed by L-ectoine synthase: CP975_07890.

Serine biosynthesis, glycerate-3P => serine (module M00020, complete in this genome):
Step 1: 3-Phospho-D-glycerate <=> 3-Phosphonooxypyruvate. 3-Phospho-D-glycerate + NAD+ <=> 3-Phosphonooxypyruvate + NADH + H+ (R01513, EC 1.1.1.95). Catalysed by D-3-phosphoglycerate dehydrogenase / 2-oxoglutarate reductase: CP975_25325.
Step 2: 3-Phosphonooxypyruvate <=> O-Phospho-L-serine. O-Phospho-L-serine + 2-Oxoglutarate <=> 3-Phosphonooxypyruvate + L-Glutamate (R04173, EC 2.6.1.52). Catalysed by phosphoserine aminotransferase: serC (CP975_15445).
Step 3: O-Phospho-L-serine => L-Serine. O-Phospho-L-serine + H2O <=> L-Serine + Orthophosphate (R00582, EC 3.1.3.3). Catalysed by phosphoserine phosphatase: serB (CP975_07545), CP975_17480.

Glycine cleavage system (module M00621, complete in this genome):
Step 1: Glycine + Lipoylprotein <=> [Protein]-S8-aminomethyldihydrolipoyllysine + CO2 (R03425, EC 1.4.4.2). Catalysed by glycine cleavage system P protein (glycine dehydrogenase): gcvP (CP975_04925).
Step 2: [Protein]-S8-aminomethyldihydrolipoyllysine + Tetrahydrofolate <=> Dihydrolipoylprotein + 5,10-Methylenetetrahydrofolate + Ammonia (R04125, EC 2.1.2.10). Catalysed by glycine cleavage system T protein (aminomethyltransferase): gcvT (CP975_25080).
Step 3: Dihydrolipoylprotein => Lipoylprotein. Dihydrolipoylprotein + NAD+ <=> Lipoylprotein + NADH + H+ (R03815, EC 1.8.1.4). Catalysed by dihydrolipoyl dehydrogenase: lpdA (CP975_00730), lpdA (CP975_01530), lpdA (CP975_09595).
Step 4: From the substrate of step 2: Glycine + Tetrahydrofolate => Ammonia + 5,10-Methylenetetrahydrofolate. Glycine + Tetrahydrofolate + NAD+ <=> 5,10-Methylenetetrahydrofolate + Ammonia + CO2 + NADH + H+ (R01221, EC 1.4.1.27). Catalysed by glycine cleavage system P protein (glycine dehydrogenase): gcvP; dihydrolipoyl dehydrogenase: lpdA; glycine cleavage system T protein (aminomethyltransferase): gcvT; glycine cleavage system H protein: gcvH (CP975_25075).

Cysteine biosynthesis, homocysteine + serine => cysteine (module M00338, complete in this genome):
Step 1: L-Serine + L-Homocysteine => L-Cystathionine. L-Serine + L-Homocysteine <=> L-Cystathionine + H2O (R01290, EC 4.2.1.22). Catalysed by cystathionine beta-synthase: CP975_14145, CP975_28155.
Step 2: L-Cystathionine <=> L-Cysteine. L-Cystathionine + H2O <=> L-Cysteine + Ammonia + 2-Oxobutanoate (R01001, EC 4.4.1.1). Catalysed by cystathionine gamma-lyase: CP975_17465.

Betaine degradation, bacteria, betaine => pyruvate (module M00975, partly present):
Step 1: Betaine => N,N-Dimethylglycine. Reaction R13016. No gene is listed for this step.
Step 2: N,N-Dimethylglycine => Sarcosine. N,N-Dimethylglycine + Tetrahydrofolate + Oxygen <=> Sarcosine + 5,10-Methylenetetrahydrofolate + Hydrogen peroxide (R01564, EC 1.5.3.10). Catalysed by dimethylglycine oxidase: CP975_05110.
Step 3: Sarcosine => Glycine. Sarcosine + H2O + Oxygen <=> Glycine + Formaldehyde + Hydrogen peroxide (R00610, EC 1.5.3.1). Catalysed by sarcosine oxidase: CP975_05115, CP975_27180.
Step 4: Glycine <=> L-Serine. 5,10-Methylenetetrahydrofolate + Glycine + H2O <=> Tetrahydrofolate + L-Serine (R00945, EC 2.1.2.1). Catalysed by glycine hydroxymethyltransferase: CP975_21655, CP975_24490, CP975_25070.
Step 5: L-Serine => Pyruvate. L-Serine <=> Pyruvate + Ammonia (R00220, EC 4.3.1.17, 4.3.1.19). Catalysed by L-serine dehydratase: CP975_25065; threonine dehydratase: CP975_22230.

Further reactions:
Betaine aldehyde => Betaine. Betaine aldehyde + NAD+ + H2O <=> Betaine + NADH + 2 H+ (R02565, EC 1.2.1.8). Catalysed by betaine-aldehyde dehydrogenase: CP975_01100, CP975_21595, CP975_26030, CP975_26155.
Betaine aldehyde => Betaine. Betaine aldehyde + NADP+ + H2O <=> Betaine + NADPH + 2 H+ (R02566, EC 1.2.1.8). Catalysed by betaine-aldehyde dehydrogenase: CP975_01100, CP975_21595, CP975_26030, CP975_26155.
L-2,4-Diaminobutanoate => 1,3-Diaminopropane. L-2,4-Diaminobutanoate <=> 1,3-Diaminopropane + CO2 (R07650, EC 4.1.1.86). Catalysed by L-2,4-diaminobutyrate decarboxylase: CP975_08720.
Ectoine => 5-Hydroxyectoine. Ectoine + 2-Oxoglutarate + Oxygen <=> 5-Hydroxyectoine + Succinate + CO2 (R08050, EC 1.14.11.55). Catalysed by ectoine hydroxylase: thpD (CP975_07895).
L-Threonine <=> Glycine. L-Threonine <=> Glycine + Acetaldehyde (R00751, EC 4.1.2.48). Catalysed by threonine aldolase: CP975_04190.
Sarcosine => Betaine. 2 S-Adenosyl-L-methionine + Sarcosine <=> 2 S-Adenosyl-L-homocysteine + Betaine (R10061, EC 2.1.1.157). Catalysed by sarcosine/dimethylglycine N-methyltransferase: CP975_03075.
Glycine <=> L-2-Amino-3-oxobutanoic acid. Acetyl-CoA + Glycine <=> CoA + L-2-Amino-3-oxobutanoic acid (R00371, EC 2.3.1.29). Catalysed by glycine C-acetyltransferase: CP975_31350.
Aminoacetone => Methylglyoxal. Aminoacetone + H2O + Oxygen <=> Methylglyoxal + Ammonia + Hydrogen peroxide (R02529, EC 1.4.3.21). Catalysed by primary-amine oxidase: CP975_28445.
Glycine => Guanidinoacetate. L-Arginine + Glycine <=> L-Ornithine + Guanidinoacetate (R00565, EC 2.1.4.1). Catalysed by glycine amidinotransferase: CP975_31450.
Glycine <=> L-Allothreonine. L-Allothreonine <=> Glycine + Acetaldehyde (R06171, EC 4.1.2.48). Catalysed by threonine aldolase: CP975_04190.
L-Threonine => 2-Oxobutanoate. L-Threonine <=> 2-Oxobutanoate + Ammonia (R00996, EC 4.3.1.19). Catalysed by threonine dehydratase: CP975_22230.
L-Threonine => L-2-Amino-3-oxobutanoic acid. L-Threonine + NAD+ <=> L-2-Amino-3-oxobutanoic acid + NADH + H+ (R01465, EC 1.1.1.103). Catalysed by threonine 3-dehydrogenase: CP975_31345.
L-Serine => L-Cysteine. L-Serine + Hydrogen sulfide <=> L-Cysteine + H2O (R00891, EC 4.2.1.22). Catalysed by cystathionine beta-synthase: CP975_14145, CP975_28155.
L-Serine => Phosphatidylserine. CDP-diacylglycerol + L-Serine <=> CMP + Phosphatidylserine (R01800, EC 2.7.8.8). Catalysed by CDP-diacylglycerol---serine O-phosphatidyltransferase: pssA (CP975_29915).
L-Serine => L-Tryptophan. L-Serine + Indoleglycerol phosphate <=> L-Tryptophan + D-Glyceraldehyde 3-phosphate + H2O (R02722, EC 4.2.1.20). Catalysed by tryptophan synthase alpha chain: CP975_08875; tryptophan synthase beta chain: trpB (CP975_08880).
D-Glycerate => 2-Phospho-D-glycerate. D-Glycerate + ATP <=> 2-Phospho-D-glycerate + ADP (R08572, EC 2.7.1.165). Catalysed by glycerate 2-kinase: CP975_03150, CP975_29880.
2-Phospho-D-glycerate <=> 3-Phospho-D-glycerate (R01518, EC 5.4.2.11). Catalysed by 2,3-bisphosphoglycerate-dependent phosphoglycerate mutase: CP975_16175; 2,3-bisphosphoglycerate-dependent phosphoglycerate mutase: CP975_02245.

Other genes on the map:
CP975_07840: NAD(P)/FAD-dependent oxidoreductase [K29126; EC 1.4.3.11]

Modules complete in this genome:
Serine biosynthesis, glycerate-3P => serine (M00020)
Ectoine biosynthesis, aspartate => ectoine (M00033)
Cysteine biosynthesis, homocysteine + serine => cysteine (M00338)
Threonine biosynthesis, aspartate => homoserine => threonine (M00018)
Glycine cleavage system (M00621)
